One subsystem of 2775496.3 (emmamglass/ProbioticsAndWomensHealth), a genome-scale metabolic model of Mycobacterium senriense: 9 reactions and 9 genes.
The model file names no subsystems; reactions are grouped by the subsystem or pathway that their identifiers have in BiGG, VMH, KEGG or MetaCyc, so a group may be only a fragment of its pathway.
The model names genes by KEGG entries, such as mit:OCO_38710. These are probably homologs, not this organism's own genes.

- Pyridoxol + NADP ⇌ Pyridoxal + NADPH + H+ in the cytosol. PYRIDOXINE-4-DEHYDROGENASE-RXN (EC 1.1.1.65), encoded by mit:OCO_38710 or bur:Bcep18194_B1236 or shy:SHJG_0854 or bur:Bcep18194_B2855 or mmm:W7S_16685.
- Pyridoxine phosphate + O2 → Pyridoxal phosphate + H2O2 in the cytosol. 1.4.3.5 (Plastidal), encoded by mchi:AN480_05610.
- Pyridoxamine phosphate + H2O + O2 → NH3 + Pyridoxal phosphate + H2O2 in the cytosol. 1.4.3.5 (Plastidal), encoded by mchi:AN480_05610.
- O2 + Pyridoxol → H2O2 + Pyridoxal in the cytosol. Pyridoxine:oxygen oxidoreductase (deaminating) (EC 1.1.3.12, 1.4.3.5), encoded by mchi:AN480_05610.
- PM + H2O + O2 → NH3 + H2O2 + Pyridoxal in the cytosol. Pyridoxamine:oxygen oxidoreductase (deaminating) (EC 1.4.3.5), encoded by mchi:AN480_05610.
- 4-(Phosphonooxy)-threonine + 2-Oxoglutarate ⇌ 2-Oxo-3-hydroxy-4-phosphobutanoate + L-Glutamate in the cytosol. O-Phospho-4-hydroxy-L-threonine:2-oxoglutarate aminotransferase (EC 2.6.1.52), encoded by mpa:MAP_0823c.
- NAD + 4-(Phosphonooxy)-threonine ⇌ 2-Amino-3-oxo-4-phosphonooxybutyrate + NADH + H+ in the cytosol. NAD-dependent threonine 4-phosphate dehydrogenase (EC 1.1.1.262), encoded by rhj:HZY79_12550.
- H+ + 2-Amino-3-oxo-4-phosphonooxybutyrate → 3-Amino-2-oxopropyl phosphate + CO2 in the cytosol. rxn05116, encoded by rhj:HZY79_12550.
- H2O + 4-(Phosphonooxy)-threonine → 4-Hydroxy-L-threonine + Phosphate in the cytosol. O-Phospho-4-hydroxy-L-threonine phospho-lyase (adding water) (EC 4.2.3.1), encoded by mchi:AN480_07755.

Genes: mit:OCO_38710, bur:Bcep18194_B1236, shy:SHJG_0854, bur:Bcep18194_B2855, mmm:W7S_16685, mchi:AN480_05610, mpa:MAP_0823c, rhj:HZY79_12550, mchi:AN480_07755

Subsystem: Vitamin B6 metabolism